L-arginine biosynthesis in Candidatus Thiodiazotropha endoloripes

Class: Amino-acid biosynthesis. Proteins placed by automatic annotation (unreviewed entries).

Sub-pathway: N(2)-acetyl-L-ornithine from L-glutamate
Step 1 of 4: amino-acid N-acetyltransferase (EC 2.3.1.1). Genes: argA (A3196_00935, A0A1E2UL11)
  L-glutamate + acetyl-CoA = N-acetyl-L-glutamate + CoA + H(+) [RHEA:24292]
Step 1 of 4: amino-acid N-acetyltransferase (EC 2.3.1.1); glutamate N-acetyltransferase (EC 2.3.1.35). Genes: argJ (A3196_18615, A0A1E2UJL5)
  L-glutamate + acetyl-CoA = N-acetyl-L-glutamate + CoA + H(+) [RHEA:24292]
  N(2)-acetyl-L-ornithine + L-glutamate = N-acetyl-L-glutamate + L-ornithine [RHEA:15349]
Step 2 of 4: acetylglutamate kinase (EC 2.7.2.8). Genes: argB (A3196_01165, A0A1E2ULB2)
  N-acetyl-L-glutamate + ATP = N-acetyl-L-glutamyl 5-phosphate + ADP [RHEA:14629]
Step 3 of 4: N-acetyl-gamma-glutamyl-phosphate reductase (EC 1.2.1.38). Genes: argC (A3196_06150, A0A1E2UNQ3)
  N-acetyl-L-glutamate 5-semialdehyde + phosphate + NADP(+) = N-acetyl-L-glutamyl 5-phosphate + NADPH + H(+) [RHEA:21588]
Step 4 of 4: acetylornithine transaminase (EC 2.6.1.11). Genes: argD (A3196_00430, A0A1E2UKU6)
  N(2)-acetyl-L-ornithine + 2-oxoglutarate = N-acetyl-L-glutamate 5-semialdehyde + L-glutamate [RHEA:18049]

Sub-pathway: carbamoyl phosphate from bicarbonate
Step 1 of 1: carbamoyl-phosphate synthase (glutamine-hydrolyzing) (EC 6.3.5.5). Genes: carA (A3196_17715, A0A1E2UJ66)
  hydrogencarbonate + L-glutamine + 2 ATP + H2O = carbamoyl phosphate + L-glutamate + 2 ADP + phosphate + 2 H(+) [RHEA:18633]
  L-glutamine + H2O = L-glutamate + NH4(+) [RHEA:15889]
Step 1 of 1: carbamoyl-phosphate synthase (glutamine-hydrolyzing) (EC 6.3.5.5); carbamoyl-phosphate synthase (ammonia) (EC 6.3.4.16). Genes: carB (A3196_17705, A0A1E2UIK4)
  hydrogencarbonate + L-glutamine + 2 ATP + H2O = carbamoyl phosphate + L-glutamate + 2 ADP + phosphate + 2 H(+) [RHEA:18633]
  hydrogencarbonate + NH4(+) + 2 ATP = carbamoyl phosphate + 2 ADP + phosphate + 2 H(+) [RHEA:18029]

Sub-pathway: L-arginine from L-ornithine and carbamoyl phosphate
Step 2 of 3: argininosuccinate synthase (EC 6.3.4.5). Genes: argG (A3196_07230, A0A1E2UPT8)
  L-citrulline + L-aspartate + ATP = 2-(N(omega)-L-arginino)succinate + AMP + diphosphate + H(+) [RHEA:10932]
Step 3 of 3: argininosuccinate lyase (EC 4.3.2.1). Genes: argH (A3196_03405, A0A1E2UME9)
  2-(N(omega)-L-arginino)succinate = fumarate + L-arginine [RHEA:24020]
